Regulon: AA32G00368 targets
Species: Aethionema arabicum
Database: PlantRegMap
Method: promoter motif matches that lie in conserved elements or pass the FunTFBS conservation filter

Targets with a functional binding site (FunTFBS) (646):
AA30G00346, AA123G00005, AA15G00139, AA31G00740, AA9G00194, AA32G00256, AA60G00082, AA44G00473, AA129G00012, AA60G00185, AA30G00355, AA26G00089, AA12G00058, AA131G00008, AA39G00117, AA30G00129, AA60G00050, AA26G00337, AA39G00118, AA40G00197, AA70G00030, AA54G00355, AA1G00096, AA13G00091, AA29G00210,
AA61G00645, AA54G00063, AA18G00075, AA40G00491, AA303G00001, AA93G00122, AA8G00204, AA168G00019, AA53G01341, AA54G00342, AA32G01185, AA30G00123, AA44G00219, AA53G00216, AA119G00014, AA55G00047, AA26G00605, AA92G00007, AA33G00301, AA54G00151, AA3G00014, AA31G00113, AA8G00117, AA5G00125, AA33G00058,
AA8G00090, AA25G00147, AA31G00429, AA32G00187, AA19G00054, AA53G00005, AA32G00198, AA39G00286, AA26G00586, AA60G00051, AA65G00371, AA53G00630, AA4G00319, AA72G00014, AA31G00228, AA26G00172, AA61G00108, AA13G00082, AA8G00052, AA19G00116, AA53G00643, AA93G00256, AA102G00220, AA113G00013, AA31G00551,
AA123G00141, AA20G00013, AA93G00174, AA693G00002, AA10G00078, AA57G00013, AA32G00680, AA93G00114, AA93G00252, AA9G00095, AA10G00305, AA7G00014, AA31G00796, AA21G00163, AA198G00024, AA21G00253, AA19G00147, AA39G00627, AA26G00099, AA61G00389, AA275G00003, AA198G00003, AA32G00836, AA114G00003, AA183G00004,
AA10G00153, AA53G01278, AA31G00694, AA1029G00003, AA10G00115, AA54G00186, AA87G00374, AA20G00022, AA30G00285, AA30G00187, AA21G00444, AA61G00297, AA43G00017, AA18G00058, AA93G00267, AA61G00280, AA31G00165, AA111G00011, AA15G00099, AA39G00548, AA53G00865, AA4G00128, AA61G00385, AA37G00091, AA9G00014,
AA81G00033, AA4G00241, AA57G00065, AA26G00700, AA23G00056, AA16G00087, AA61G00213, AA53G01323, AA7G00079, AA31G00664, AA44G00444, AA33G00239, AA44G00059, AA10G00337, AA32G01015, AA17G00097, AA53G01327, AA98G00016, AA33G00104, AA108G00002, AA19G00004, AA3G00237, AA32G00936, AA32G00201, AA26G00540,
AA32G00271, AA127G00014, AA3G00317, AA54G00256, AA13G00050, AA53G00811, AA31G00216, AA79G00028, AA7G00085, AA54G00190, AA19G00371, AA105G00023, AA20G00093, AA32G00622, AA33G00280, AA81G00016, AA26G00785, AA31G00608, AA53G00290, AA96G00120, AA314G00004, AA30G00275, AA40G00486, AA44G00201, AA32G00655,
AA284G00005, AA2G00212, AA93G00217, AA26G00583, AA60G00263, AA1332G00001, AA60G00023, AA18G00196, AA62G00018, AA39G00072, AA65G00313, AA26G00609, AA30G00291, AA26G00644, AA5G00092, AA44G00547, AA40G00289, AA53G00405, AA187G00002, AA61G00379, AA26G00562, AA40G00659, AA40G00262, AA54G00094, AA32G00650,
AA65G00142, AA10G00352, AA44G00142, AA102G00221, AA4G00275, AA19G00347, AA60G00196, AA6G00332, AA33G00009, AA19G00307, AA26G00122, AA44G00589, AA26G00769, AA80G00004, AA53G00774, AA19G00184, AA8G00192, AA81G00037, AA5G00058, AA198G00004, AA38G00075, AA61G00609, AA19G00292, AA32G00327, AA268G00004,
AA21G00225, AA46G00136, AA26G00235, AA46G00207, AA40G00292, AA370G00002, AA53G00043, AA61G00344, AA53G00315, AA119G00011, AA32G00326, AA29G00028, AA53G00605, AA21G00459, AA57G00047, AA39G00657, AA44G00477, AA87G00253, AA53G00347, AA53G01138, AA93G00235, AA44G00439, AA5G00116, AA46G00189, AA10G00119,
AA32G00408, AA61G00564, AA8G00039, AA44G00668, AA40G00475, AA33G00131, AA57G00244, AA4G00143, AA21G00032, AA44G00732, AA44G00389, AA96G00059, AA7G00005, AA198G00018, AA5G00168, AA303G00002, AA32G00257, AA44G00377, AA18G00199, AA21G00562, AA16G00049, AA29G00156, AA53G00719, AA276G00003, AA26G00805,
AA57G00196, AA19G00346, AA53G00877, AA83G00008, AA10G00012, AA32G00221, AA19G00003, AA93G00232, AA32G00508, AA5G00192, AA15G00299, AA65G00217, AA9G00064, AA8G00093, AA57G00048, AA5G00289, AA53G00418, AA17G00083, AA65G00152, AA19G00145, AA35G00070, AA39G00217, AA46G00047, AA38G00039, AA65G00253,
AA67G00035, AA8G00259, AA5G00184, AA93G00119, AA57G00234, AA46G00206, AA10G00100, AA60G00239, AA5G00023, AA40G00482, AA32G00199, AA39G00714, AA221G00008, AA56G00050, AA61G00245, AA40G00617, AA87G00341, AA26G00675, AA25G00013, AA31G00615, AA20G00069, AA33G00053, AA29G00072, AA8G00258, AA39G00341,
AA29G00270, AA17G00027, AA18G00077, AA39G00624, AA34G00044, AA49G00051, AA40G00494, AA2G00035, AA26G00065, AA32G00541, AA12G00173, AA6G00270, AA53G01373, AA44G00267, AA10G00473, AA31G00309, AA25G00146, AA32G00870, AA102G00050, AA3G00017, AA57G00243, AA32G01181, AA39G00009, AA96G00015, AA42G00050,
AA118G00043, AA26G00758, AA60G00193, AA102G00099, AA40G00468, AA44G00516, AA26G00541, AA11G00030, AA61G00286, AA29G00114, AA26G00789, AA31G00344, AA31G00581, AA85G00012, AA5G00183, AA39G00087, AA4G00077, AA26G00050, AA32G00647, AA52G00010, AA89G00022, AA5G00114, AA60G00014, AA4G00166, AA29G00164,
AA6G00094, AA105G00038, AA19G00471, AA53G00463, AA40G00216, AA61G00158, AA39G00658, AA12G00162, AA39G00379, AA15G00293, AA10G00292, AA96G00093, AA15G00147, AA53G00662, AA40G00597, AA18G00241, AA54G00425, AA60G00096, AA26G00503, AA946G00002, AA39G00177, AA31G00163, AA2G00093, AA39G00326, AA31G00473,
AA32G00100, AA18G00078, AA21G00430, AA56G00037, AA4G00271, AA54G00096, AA32G00611, AA30G00072, AA61G00498, AA19G00274, AA31G00231, AA57G00164, AA35G00015, AA89G00007, AA60G00175, AA8G00257, AA87G00051, AA5G00143, AA53G00240, AA32G01182, AA97G00019, AA9G00106, AA30G00276, AA60G00208, AA28G00016,
AA61G00135, AA225G00001, AA26G00604, AA57G00205, AA26G00213, AA53G00858, AA21G00421, AA102G00302, AA90G00016, AA17G00021, AA26G00788, AA228G00010, AA54G00221, AA31G00789, AA44G00646, AA18G00160, AA44G00299, AA169G00005, AA46G00212, AA2G00066, AA32G00575, AA273G00001, AA8G00205, AA12G00128, AA30G00337,
AA29G00007, AA679G00002, AA10G00092, AA31G00448, AA52G00007, AA6G00321, AA30G00278, AA26G00173, AA7G00149, AA57G00298, AA65G00019, AA4G00280, AA8G00364, AA30G00128, AA37G00154, AA40G00255, AA100G00008, AA39G00190, AA61G00289, AA44G00481, AA17G00026, AA35G00071, AA54G00426, AA8G00289, AA32G00284,
AA10G00055, AA79G00026, AA123G00061, AA44G00200, AA43G00090, AA31G00254, AA31G00215, AA89G00059, AA31G00338, AA10G00368, AA25G00086, AA26G00387, AA53G00417, AA53G00289, AA32G00099, AA53G00018, AA39G00420, AA102G00183, AA78G00012, AA53G00773, AA12G00163, AA39G00246, AA19G00168, AA30G00254, AA40G00399,
AA54G00100, AA8G00321, AA32G00077, AA81G00030, AA53G01320, AA40G00618, AA10G00470, AA19G00033, AA8G00275, AA6G00233, AA21G00093, AA46G00130, AA55G00006, AA16G00110, AA40G00104, AA6G00095, AA7G00019, AA14G00007, AA46G00219, AA32G01021, AA31G00112, AA29G00165, AA44G00379, AA33G00223, AA52G00011,
AA5G00041, AA32G00308, AA47G00031, AA8G00064, AA40G00586, AA53G00316, AA11G00004, AA32G00113, AA10G00431, AA25G00089, AA26G00571, AA37G00105, AA30G00224, AA62G00015, AA10G00136, AA30G00309, AA19G00439, AA68G00048, AA68G00025, AA326G00002, AA11G00042, AA53G00223, AA53G00208, AA26G00388, AA81G00060,
AA39G00816, AA44G00585, AA20G00092, AA40G00254, AA36G00008, AA3G00202, AA54G00187, AA93G00231, AA35G00013, AA4G00078, AA23G00082, AA10G00339, AA21G00346, AA60G00062, AA131G00019, AA136G00010, AA3G00085, AA123G00016, AA93G00250, AA30G00020, AA53G01391, AA21G00100, AA209G00005, AA155G00006, AA39G00032,
AA60G00198, AA5G00240, AA29G00278, AA61G00490, AA30G00319, AA61G00120, AA4G00315, AA46G00113, AA30G00310, AA6G00308, AA26G00394, AA29G00170, AA31G00308, AA29G00236, AA8G00266, AA16G00133, AA26G00236, AA53G00876, AA96G00031, AA90G00044, AA26G00560, AA39G00617, AA30G00175, AA44G00211, AA32G01077,
AA128G00009, AA26G00647, AA33G00086, AA14G00018, AA2G00092, AA44G00058, AA295G00001, AA10G00208, AA87G00312, AA17G00090, AA33G00076, AA53G01433, AA61G00610, AA32G00390, AA88G00007, AA30G00330, AA3G00107, AA31G00663, AA32G01147, AA14G00027, AA81G00031, AA53G01255, AA21G00295, AA25G00159, AA10G00291,
AA19G00483, AA37G00092, AA9G00195, AA14G00010, AA96G00010, AA60G00248, AA102G00276, AA40G00044, AA44G00628, AA29G00204, AA44G00388, AA56G00034, AA40G00190, AA18G00162, AA314G00003, AA61G00407, AA4G00245, AA29G00245, AA14G00077, AA53G00718, AA55G00009

Targets with a motif in a conserved element (1705):
AA100G00006, AA101G00004, AA102G00003, AA102G00011, AA102G00023, AA102G00026, AA102G00028, AA102G00033, AA102G00043, AA102G00046, AA102G00056, AA102G00062, AA102G00071, AA102G00088, AA102G00119, AA102G00121, AA102G00124, AA102G00125, AA102G00141, AA102G00178, AA102G00219, AA102G00223, AA102G00263, AA102G00274, AA102G00294,
AA102G00333, AA1035G00001, AA1036G00004, AA1041G00002, AA105G00037, AA106G00013, AA107G00003, AA108G00005, AA109G00007, AA10G00010, AA10G00016, AA10G00018, AA10G00039, AA10G00042, AA10G00045, AA10G00047, AA10G00062, AA10G00071, AA10G00084, AA10G00088, AA10G00097, AA10G00109, AA10G00112, AA10G00142, AA10G00147,
AA10G00155, AA10G00161, AA10G00167, AA10G00168, AA10G00171, AA10G00182, AA10G00188, AA10G00194, AA10G00202, AA10G00211, AA10G00231, AA10G00232, AA10G00235, AA10G00242, AA10G00253, AA10G00285, AA10G00286, AA10G00290, AA10G00293, AA10G00298, AA10G00300, AA10G00301, AA10G00321, AA10G00328, AA10G00342,
AA10G00343, AA10G00350, AA10G00367, AA10G00372, AA10G00380, AA10G00402, AA10G00403, AA10G00408, AA10G00427, AA10G00432, AA10G00440, AA10G00455, AA10G00456, AA10G00462, AA10G00477, AA10G00483, AA111G00002, AA111G00006, AA1147G00002, AA116G00001, AA118G00008, AA118G00020, AA118G00044, AA118G00054, AA118G00055,
AA118G00074, AA119G00016, AA119G00022, AA11G00005, AA11G00021, AA11G00022, AA11G00031, AA11G00077, AA11G00081, AA11G00091, AA11G00098, AA11G00148, AA121G00002, AA123G00026, AA123G00030, AA123G00031, AA123G00032, AA123G00033, AA123G00035, AA123G00049, AA123G00053, AA123G00055, AA123G00057, AA123G00077, AA123G00084,
AA123G00100, AA123G00106, AA123G00112, AA124G00006, AA124G00013, AA124G00017, AA127G00006, AA12G00012, AA12G00014, AA12G00054, AA12G00056, AA12G00063, AA12G00073, AA12G00075, AA12G00085, AA12G00097, AA12G00102, AA12G00136, AA12G00138, AA12G00170, AA12G00208, AA130G00008, AA131G00004, AA131G00032, AA131G00045,
AA131G00050, AA131G00062, AA133G00012, AA136G00002, AA1399G00001, AA139G00015, AA139G00016, AA13G00005, AA13G00014, AA13G00019, AA13G00023, AA13G00055, AA13G00058, AA13G00073, AA13G00084, AA13G00121, AA13G00123, AA13G00124, AA13G00128, AA13G00129, AA13G00131, AA13G00132, AA13G00135, AA140G00003, AA143G00011,
AA144G00006, AA147G00001, AA147G00004, AA14G00003, AA14G00013, AA14G00021, AA14G00022, AA14G00032, AA14G00033, AA14G00037, AA14G00045, AA14G00081, AA14G00091, AA14G00103, AA14G00104, AA152G00001, AA154G00008, AA154G00012, AA156G00001, AA157G00001, AA159G00004, AA15G00035, AA15G00062, AA15G00135, AA15G00149,
AA15G00173, AA15G00239, AA15G00240, AA15G00241, AA15G00242, AA15G00243, AA15G00244, AA15G00245, AA15G00246, AA15G00247, AA15G00256, AA15G00266, AA15G00278, AA15G00303, AA15G00309, AA15G00323, AA15G00324, AA166G00013, AA167G00006, AA16G00004, AA16G00030, AA16G00065, AA16G00068, AA16G00072, AA16G00081,
AA16G00084, AA179G00003, AA17G00023, AA17G00042, AA17G00045, AA17G00058, AA17G00078, AA17G00095, AA17G00103, AA17G00131, AA180G00001, AA182G00001, AA183G00005, AA184G00004, AA185G00004, AA188G00004, AA18G00010, AA18G00030, AA18G00045, AA18G00069, AA18G00090, AA18G00102, AA18G00110, AA18G00144, AA18G00187,
AA18G00195, AA18G00214, AA18G00229, AA18G00230, AA191G00001, AA196G00001, AA198G00033, AA19G00077, AA19G00079, AA19G00089, AA19G00093, AA19G00112, AA19G00113, AA19G00121, AA19G00122, AA19G00124, AA19G00159, AA19G00164, AA19G00165, AA19G00174, AA19G00212, AA19G00216, AA19G00223, AA19G00227, AA19G00235,
AA19G00236, AA19G00264, AA19G00272, AA19G00273, AA19G00275, AA19G00282, AA19G00293, AA19G00317, AA19G00325, AA19G00333, AA19G00343, AA19G00354, AA19G00367, AA19G00408, AA19G00415, AA19G00422, AA19G00430, AA19G00467, AA19G00469, AA19G00489, AA1G00053, AA1G00067, AA1G00079, AA1G00114, AA1G00125,
AA1G00134, AA1G00142, AA1G00148, AA1G00153, AA1G00158, AA207G00008, AA207G00009, AA20G00009, AA20G00033, AA20G00072, AA20G00081, AA20G00098, AA20G00106, AA20G00127, AA20G00128, AA20G00134, AA216G00006, AA21G00007, AA21G00018, AA21G00028, AA21G00029, AA21G00042, AA21G00045, AA21G00057, AA21G00064,
AA21G00085, AA21G00102, AA21G00111, AA21G00112, AA21G00146, AA21G00147, AA21G00154, AA21G00211, AA21G00239, AA21G00246, AA21G00268, AA21G00280, AA21G00284, AA21G00290, AA21G00317, AA21G00322, AA21G00325, AA21G00360, AA21G00369, AA21G00385, AA21G00390, AA21G00454, AA21G00465, AA21G00471, AA21G00475,
AA21G00476, AA21G00478, AA21G00482, AA21G00483, AA21G00533, AA21G00569, AA21G00570, AA224G00011, AA228G00001, AA228G00008, AA22G00001, AA22G00034, AA22G00052, AA22G00076, AA22G00097, AA22G00112, AA23G00034, AA23G00049, AA23G00063, AA23G00066, AA23G00085, AA23G00089, AA23G00094, AA23G00102, AA23G00103,
AA246G00008, AA246G00011, AA24G00009, AA24G00026, AA24G00028, AA24G00037, AA250G00005, AA255G00007, AA255G00008, AA25G00035, AA25G00040, AA25G00042, AA25G00043, AA25G00045, AA25G00055, AA25G00056, AA25G00060, AA25G00061, AA25G00066, AA25G00109, AA25G00110, AA25G00138, AA25G00143, AA260G00004, AA263G00005,
AA26G00007, AA26G00040, AA26G00052, AA26G00059, AA26G00083, AA26G00087, AA26G00092, AA26G00128, AA26G00139, AA26G00150, AA26G00154, AA26G00159, AA26G00165, AA26G00166, AA26G00174, AA26G00204, AA26G00220, AA26G00227, AA26G00229, AA26G00233, AA26G00249, AA26G00258, AA26G00264, AA26G00287, AA26G00291,
AA26G00292, AA26G00310, AA26G00318, AA26G00324, AA26G00325, AA26G00361, AA26G00386, AA26G00413, AA26G00416, AA26G00427, AA26G00430, AA26G00438, AA26G00449, AA26G00463, AA26G00464, AA26G00468, AA26G00472, AA26G00502, AA26G00511, AA26G00535, AA26G00537, AA26G00566, AA26G00575, AA26G00584, AA26G00587,
AA26G00595, AA26G00596, AA26G00612, AA26G00617, AA26G00619, AA26G00651, AA26G00656, AA26G00659, AA26G00664, AA26G00665, AA26G00666, AA26G00669, AA26G00702, AA26G00707, AA26G00744, AA26G00747, AA26G00761, AA26G00763, AA26G00771, AA26G00780, AA26G00786, AA26G00814, AA26G00821, AA27G00005, AA27G00006,
AA27G00022, AA27G00027, AA27G00050, AA27G00059, AA27G00064, AA27G00192, AA27G00198, AA27G00207, AA27G00208, AA281G00006, AA283G00004, AA288G00006, AA28G00001, AA28G00002, AA28G00015, AA296G00003, AA29G00017, AA29G00026, AA29G00064, AA29G00075, AA29G00076, AA29G00084, AA29G00086, AA29G00099, AA29G00100,
AA29G00102, AA29G00106, AA29G00108, AA29G00113, AA29G00119, AA29G00127, AA29G00132, AA29G00139, AA29G00159, AA29G00160, AA29G00161, AA29G00162, AA29G00216, AA29G00220, AA29G00254, AA29G00258, AA29G00264, AA29G00281, AA29G00313, AA29G00315, AA29G00317, AA29G00318, AA29G00319, AA29G00321, AA29G00333,
AA2G00016, AA2G00036, AA2G00047, AA2G00078, AA2G00087, AA2G00109, AA2G00146, AA2G00150, AA2G00171, AA2G00181, AA2G00187, AA2G00188, AA2G00215, AA2G00218, AA2G00219, AA2G00221, AA2G00229, AA303G00008, AA309G00004, AA30G00002, AA30G00004, AA30G00057, AA30G00063, AA30G00076, AA30G00077,
AA30G00086, AA30G00109, AA30G00127, AA30G00130, AA30G00140, AA30G00142, AA30G00146, AA30G00179, AA30G00185, AA30G00198, AA30G00204, AA30G00237, AA30G00240, AA30G00264, AA30G00293, AA30G00295, AA30G00299, AA30G00307, AA30G00338, AA30G00339, AA30G00356, AA30G00359, AA30G00365, AA30G00376, AA311G00006,
AA312G00001, AA312G00005, AA312G00009, AA3165G00003, AA318G00007, AA31G00020, AA31G00034, AA31G00048, AA31G00061, AA31G00062, AA31G00069, AA31G00095, AA31G00101, AA31G00102, AA31G00103, AA31G00106, AA31G00107, AA31G00130, AA31G00131, AA31G00150, AA31G00167, AA31G00183, AA31G00191, AA31G00198, AA31G00210,
AA31G00233, AA31G00281, AA31G00282, AA31G00287, AA31G00302, AA31G00346, AA31G00351, AA31G00353, AA31G00354, AA31G00357, AA31G00360, AA31G00368, AA31G00371, AA31G00379, AA31G00385, AA31G00392, AA31G00407, AA31G00421, AA31G00422, AA31G00423, AA31G00431, AA31G00436, AA31G00437, AA31G00456, AA31G00462,
AA31G00463, AA31G00466, AA31G00490, AA31G00493, AA31G00506, AA31G00507, AA31G00536, AA31G00549, AA31G00554, AA31G00603, AA31G00620, AA31G00627, AA31G00635, AA31G00640, AA31G00645, AA31G00659, AA31G00674, AA31G00730, AA31G00733, AA31G00737, AA31G00755, AA31G00756, AA31G00765, AA31G00770, AA31G00778,
AA31G00801, AA31G00816, AA31G00823, AA31G00831, AA31G00832, AA31G00846, AA31G00853, AA31G00856, AA31G00860, AA31G00862, AA31G00864, AA31G00877, AA321G00003, AA326G00006, AA32G00002, AA32G00015, AA32G00025, AA32G00029, AA32G00062, AA32G00063, AA32G00064, AA32G00065, AA32G00066, AA32G00067, AA32G00068,
AA32G00069, AA32G00070, AA32G00071, AA32G00072, AA32G00076, AA32G00101, AA32G00110, AA32G00123, AA32G00129, AA32G00180, AA32G00188, AA32G00214, AA32G00215, AA32G00217, AA32G00218, AA32G00236, AA32G00238, AA32G00248, AA32G00265, AA32G00269, AA32G00305, AA32G00310, AA32G00316, AA32G00345, AA32G00349,
AA32G00358, AA32G00378, AA32G00379, AA32G00383, AA32G00401, AA32G00405, AA32G00414, AA32G00442, AA32G00451, AA32G00467, AA32G00471, AA32G00485, AA32G00496, AA32G00504, AA32G00519, AA32G00526, AA32G00530, AA32G00534, AA32G00540, AA32G00545, AA32G00550, AA32G00560, AA32G00570, AA32G00587, AA32G00597,
AA32G00605, AA32G00617, AA32G00618, AA32G00628, AA32G00645, AA32G00653, AA32G00676, AA32G00723, AA32G00740, AA32G00741, AA32G00750, AA32G00792, AA32G00801, AA32G00803, AA32G00814, AA32G00815, AA32G00816, AA32G00817, AA32G00818, AA32G00819, AA32G00820, AA32G00821, AA32G00822, AA32G00823, AA32G00824,
AA32G00825, AA32G00826, AA32G00827, AA32G00834, AA32G00835, AA32G00854, AA32G00860, AA32G00904, AA32G00907, AA32G00929, AA32G00942, AA32G00943, AA32G00949, AA32G00959, AA32G00965, AA32G00966, AA32G00967, AA32G00968, AA32G00973, AA32G00989, AA32G00991, AA32G01003, AA32G01017, AA32G01033, AA32G01056,
AA32G01086, AA32G01094, AA32G01121, AA32G01123, AA32G01128, AA32G01136, AA32G01137, AA32G01151, AA32G01166, AA32G01168, AA32G01173, AA32G01188, AA32G01191, AA32G01218, AA33G00034, AA33G00038, AA33G00081, AA33G00084, AA33G00101, AA33G00112, AA33G00123, AA33G00127, AA33G00128, AA33G00136, AA33G00137,
AA33G00142, AA33G00153, AA33G00185, AA33G00225, AA33G00226, AA33G00247, AA33G00249, AA33G00250, AA33G00259, AA33G00267, AA33G00282, AA33G00287, AA33G00315, AA33G00324, AA33G00327, AA33G00328, AA33G00342, AA33G00346, AA33G00348, AA33G00351, AA347G00005, AA347G00008, AA34G00038, AA34G00049, AA357G00002,
AA35G00005, AA35G00045, AA35G00048, AA35G00049, AA35G00057, AA35G00074, AA35G00075, AA35G00078, AA35G00079, AA36G00015, AA36G00061, AA36G00063, AA37G00038, AA37G00052, AA37G00053, AA37G00064, AA37G00065, AA37G00066, AA37G00067, AA37G00096, AA37G00098, AA37G00152, AA37G00172, AA37G00178, AA37G00179,
AA37G00193, AA37G00198, AA38G00001, AA38G00007, AA38G00025, AA38G00036, AA38G00068, AA38G00074, AA38G00095, AA38G00096, AA399G00002, AA399G00006, AA39G00010, AA39G00100, AA39G00102, AA39G00105, AA39G00119, AA39G00124, AA39G00129, AA39G00147, AA39G00159, AA39G00161, AA39G00162, AA39G00174, AA39G00184,
AA39G00195, AA39G00198, AA39G00199, AA39G00220, AA39G00221, AA39G00251, AA39G00263, AA39G00269, AA39G00283, AA39G00295, AA39G00329, AA39G00335, AA39G00347, AA39G00350, AA39G00364, AA39G00376, AA39G00377, AA39G00382, AA39G00383, AA39G00386, AA39G00416, AA39G00432, AA39G00435, AA39G00441, AA39G00442,
AA39G00454, AA39G00470, AA39G00481, AA39G00490, AA39G00536, AA39G00549, AA39G00554, AA39G00647, AA39G00668, AA39G00669, AA39G00695, AA39G00713, AA39G00719, AA39G00730, AA39G00769, AA39G00787, AA39G00795, AA39G00805, AA39G00812, AA3G00036, AA3G00076, AA3G00103, AA3G00105, AA3G00136, AA3G00137,
AA3G00138, AA3G00159, AA3G00167, AA3G00174, AA3G00177, AA3G00179, AA3G00180, AA3G00232, AA3G00234, AA3G00243, AA3G00258, AA3G00259, AA3G00277, AA3G00282, AA3G00284, AA3G00285, AA40G00029, AA40G00054, AA40G00055, AA40G00073, AA40G00101, AA40G00126, AA40G00129, AA40G00139, AA40G00154,
AA40G00205, AA40G00206, AA40G00207, AA40G00212, AA40G00218, AA40G00232, AA40G00240, AA40G00251, AA40G00257, AA40G00270, AA40G00271, AA40G00273, AA40G00274, AA40G00328, AA40G00340, AA40G00341, AA40G00350, AA40G00359, AA40G00366, AA40G00380, AA40G00406, AA40G00414, AA40G00422, AA40G00433, AA40G00438,
AA40G00457, AA40G00476, AA40G00477, AA40G00502, AA40G00517, AA40G00535, AA40G00543, AA40G00547, AA40G00627, AA40G00635, AA40G00638, AA40G00639, AA40G00648, AA40G00668, AA41G00003, AA41G00005, AA41G00018, AA41G00020, AA41G00049, AA42G00004, AA42G00015, AA42G00035, AA430G00001, AA430G00002, AA43G00002,
AA43G00003, AA43G00080, AA43G00087, AA43G00088, AA43G00092, AA43G00109, AA44G00007, AA44G00010, AA44G00025, AA44G00057, AA44G00072, AA44G00137, AA44G00180, AA44G00182, AA44G00188, AA44G00198, AA44G00203, AA44G00234, AA44G00263, AA44G00266, AA44G00275, AA44G00276, AA44G00288, AA44G00302, AA44G00310,
AA44G00326, AA44G00337, AA44G00349, AA44G00350, AA44G00365, AA44G00380, AA44G00381, AA44G00382, AA44G00390, AA44G00415, AA44G00418, AA44G00419, AA44G00434, AA44G00435, AA44G00447, AA44G00449, AA44G00451, AA44G00538, AA44G00553, AA44G00565, AA44G00566, AA44G00570, AA44G00578, AA44G00590, AA44G00594,
AA44G00608, AA44G00611, AA44G00622, AA44G00629, AA44G00634, AA44G00635, AA44G00636, AA44G00637, AA44G00638, AA44G00640, AA44G00647, AA44G00653, AA44G00670, AA44G00679, AA44G00701, AA44G00705, AA44G00714, AA44G00720, AA44G00723, AA44G00727, AA454G00002, AA45G00004, AA45G00033, AA464G00001, AA468G00004,
AA46G00006, AA46G00007, AA46G00016, AA46G00017, AA46G00020, AA46G00056, AA46G00058, AA46G00067, AA46G00091, AA46G00098, AA46G00117, AA46G00122, AA46G00157, AA46G00166, AA46G00193, AA46G00213, AA46G00216, AA474G00001, AA474G00003, AA47G00024, AA483G00005, AA48G00019, AA48G00026, AA49G00010, AA49G00048,
AA4G00008, AA4G00019, AA4G00038, AA4G00043, AA4G00066, AA4G00081, AA4G00090, AA4G00093, AA4G00097, AA4G00118, AA4G00122, AA4G00129, AA4G00135, AA4G00136, AA4G00142, AA4G00150, AA4G00155, AA4G00156, AA4G00158, AA4G00161, AA4G00162, AA4G00163, AA4G00169, AA4G00172, AA4G00196,
AA4G00209, AA4G00213, AA4G00247, AA4G00252, AA4G00255, AA4G00263, AA4G00265, AA4G00284, AA4G00296, AA4G00307, AA4G00309, AA4G00311, AA4G00314, AA4G00316, AA4G00322, AA4G00338, AA50G00024, AA50G00030, AA50G00047, AA529G00004, AA52G00050, AA534G00001, AA539G00003, AA53G00006, AA53G00007,
AA53G00023, AA53G00038, AA53G00070, AA53G00071, AA53G00072, AA53G00073, AA53G00074, AA53G00075, AA53G00076, AA53G00077, AA53G00078, AA53G00079, AA53G00080, AA53G00081, AA53G00082, AA53G00083, AA53G00084, AA53G00085, AA53G00086, AA53G00087, AA53G00088, AA53G00089, AA53G00166, AA53G00167, AA53G00168,
AA53G00169, AA53G00170, AA53G00171, AA53G00172, AA53G00173, AA53G00203, AA53G00204, AA53G00220, AA53G00224, AA53G00264, AA53G00265, AA53G00283, AA53G00296, AA53G00338, AA53G00357, AA53G00360, AA53G00361, AA53G00363, AA53G00407, AA53G00412, AA53G00429, AA53G00441, AA53G00443, AA53G00447, AA53G00449,
AA53G00450, AA53G00451, AA53G00470, AA53G00473, AA53G00503, AA53G00519, AA53G00520, AA53G00525, AA53G00560, AA53G00572, AA53G00615, AA53G00618, AA53G00624, AA53G00625, AA53G00651, AA53G00654, AA53G00656, AA53G00657, AA53G00658, AA53G00684, AA53G00686, AA53G00694, AA53G00728, AA53G00729, AA53G00732,
AA53G00734, AA53G00735, AA53G00737, AA53G00738, AA53G00739, AA53G00775, AA53G00782, AA53G00783, AA53G00807, AA53G00821, AA53G00834, AA53G00847, AA53G00855, AA53G00857, AA53G00863, AA53G00870, AA53G00874, AA53G00879, AA53G00882, AA53G00898, AA53G00903, AA53G00904, AA53G00914, AA53G00938, AA53G00941,
AA53G01029, AA53G01030, AA53G01037, AA53G01038, AA53G01040, AA53G01060, AA53G01062, AA53G01063, AA53G01065, AA53G01075, AA53G01076, AA53G01106, AA53G01131, AA53G01144, AA53G01158, AA53G01173, AA53G01178, AA53G01209, AA53G01214, AA53G01258, AA53G01261, AA53G01273, AA53G01279, AA53G01280, AA53G01282,
AA53G01303, AA53G01305, AA53G01321, AA53G01330, AA53G01333, AA53G01335, AA53G01336, AA53G01349, AA53G01364, AA53G01378, AA53G01379, AA53G01381, AA53G01395, AA53G01401, AA53G01403, AA53G01404, AA53G01412, AA53G01423, AA547G00002, AA54G00045, AA54G00051, AA54G00071, AA54G00088, AA54G00106, AA54G00121,
AA54G00163, AA54G00164, AA54G00165, AA54G00166, AA54G00170, AA54G00178, AA54G00182, AA54G00194, AA54G00195, AA54G00196, AA54G00203, AA54G00204, AA54G00244, AA54G00273, AA54G00330, AA54G00343, AA54G00365, AA54G00368, AA54G00383, AA54G00384, AA54G00401, AA54G00404, AA54G00414, AA54G00417, AA54G00419,
AA54G00422, AA558G00001, AA55G00067, AA55G00068, AA56G00004, AA56G00006, AA56G00038, AA56G00051, AA56G00053, AA56G00066, AA56G00070, AA577G00001, AA57G00012, AA57G00027, AA57G00029, AA57G00052, AA57G00101, AA57G00102, AA57G00122, AA57G00130, AA57G00131, AA57G00150, AA57G00175, AA57G00178, AA57G00201,
AA57G00213, AA57G00219, AA57G00250, AA57G00251, AA57G00284, AA57G00291, AA57G00308, AA57G00355, AA57G00356, AA57G00382, AA57G00392, AA57G00395, AA57G00432, AA57G00434, AA586G00001, AA58G00019, AA58G00029, AA5G00001, AA5G00010, AA5G00039, AA5G00044, AA5G00049, AA5G00052, AA5G00053, AA5G00072,
AA5G00078, AA5G00079, AA5G00093, AA5G00096, AA5G00124, AA5G00134, AA5G00135, AA5G00156, AA5G00165, AA5G00180, AA5G00196, AA5G00199, AA5G00238, AA5G00239, AA5G00243, AA5G00251, AA5G00254, AA5G00265, AA5G00280, AA60G00022, AA60G00026, AA60G00052, AA60G00055, AA60G00064, AA60G00065,
AA60G00072, AA60G00079, AA60G00119, AA60G00130, AA60G00146, AA60G00148, AA60G00155, AA60G00156, AA60G00160, AA60G00165, AA60G00174, AA60G00177, AA60G00183, AA60G00190, AA60G00209, AA60G00237, AA60G00238, AA60G00253, AA60G00254, AA60G00262, AA60G00287, AA60G00291, AA616G00001, AA61G00023, AA61G00034,
AA61G00066, AA61G00067, AA61G00078, AA61G00089, AA61G00118, AA61G00125, AA61G00154, AA61G00155, AA61G00166, AA61G00171, AA61G00174, AA61G00227, AA61G00229, AA61G00248, AA61G00283, AA61G00343, AA61G00346, AA61G00351, AA61G00374, AA61G00386, AA61G00429, AA61G00431, AA61G00435, AA61G00439, AA61G00447,
AA61G00451, AA61G00453, AA61G00500, AA61G00502, AA61G00532, AA61G00533, AA61G00542, AA61G00552, AA61G00572, AA61G00580, AA61G00582, AA61G00583, AA61G00594, AA61G00599, AA61G00615, AA61G00670, AA61G00675, AA61G00679, AA61G00682, AA61G00683, AA61G00689, AA625G00002, AA62G00007, AA62G00022, AA63G00003,
AA63G00010, AA63G00011, AA63G00029, AA63G00033, AA63G00044, AA63G00046, AA63G00049, AA64G00001, AA64G00008, AA65G00023, AA65G00039, AA65G00051, AA65G00091, AA65G00095, AA65G00098, AA65G00100, AA65G00108, AA65G00127, AA65G00141, AA65G00146, AA65G00165, AA65G00176, AA65G00210, AA65G00242, AA65G00260,
AA65G00273, AA65G00277, AA65G00282, AA65G00284, AA65G00295, AA65G00296, AA65G00325, AA65G00329, AA65G00358, AA673G00001, AA67G00007, AA68G00049, AA68G00053, AA69G00027, AA6G00039, AA6G00050, AA6G00057, AA6G00059, AA6G00060, AA6G00063, AA6G00092, AA6G00185, AA6G00227, AA6G00255, AA6G00256,
AA70G00009, AA70G00013, AA70G00027, AA71G00015, AA71G00021, AA72G00028, AA734G00001, AA73G00002, AA73G00017, AA742G00001, AA74G00002, AA74G00007, AA74G00013, AA74G00027, AA74G00032, AA751G00002, AA753G00002, AA75G00024, AA75G00048, AA76G00005, AA77G00002, AA77G00014, AA77G00024, AA78G00007, AA78G00019,
AA78G00037, AA78G00040, AA79G00010, AA79G00014, AA79G00032, AA79G00049, AA7G00015, AA7G00018, AA7G00024, AA7G00039, AA7G00047, AA7G00049, AA7G00061, AA7G00065, AA7G00066, AA7G00089, AA7G00090, AA7G00102, AA7G00115, AA7G00122, AA7G00138, AA7G00144, AA81G00012, AA81G00013, AA81G00021,
AA81G00022, AA81G00064, AA81G00067, AA830G00003, AA837G00001, AA83G00020, AA85G00013, AA85G00018, AA87G00007, AA87G00010, AA87G00021, AA87G00029, AA87G00048, AA87G00068, AA87G00069, AA87G00091, AA87G00094, AA87G00100, AA87G00129, AA87G00134, AA87G00186, AA87G00187, AA87G00207, AA87G00226, AA87G00229,
AA87G00258, AA87G00370, AA87G00389, AA87G00392, AA87G00393, AA89G00002, AA89G00004, AA89G00005, AA89G00016, AA89G00032, AA89G00037, AA89G00045, AA8G00005, AA8G00008, AA8G00011, AA8G00026, AA8G00038, AA8G00067, AA8G00086, AA8G00088, AA8G00096, AA8G00101, AA8G00115, AA8G00137, AA8G00161,
AA8G00173, AA8G00177, AA8G00194, AA8G00207, AA8G00217, AA8G00218, AA8G00230, AA8G00231, AA8G00243, AA8G00292, AA8G00293, AA8G00294, AA8G00300, AA8G00308, AA8G00310, AA8G00313, AA8G00315, AA8G00317, AA8G00319, AA8G00327, AA90G00020, AA90G00025, AA90G00033, AA90G00060, AA91G00011,
AA93G00020, AA93G00027, AA93G00028, AA93G00030, AA93G00057, AA93G00058, AA93G00061, AA93G00085, AA93G00099, AA93G00107, AA93G00120, AA93G00123, AA93G00124, AA93G00133, AA93G00134, AA93G00141, AA93G00145, AA93G00165, AA93G00175, AA93G00192, AA93G00197, AA93G00278, AA93G00279, AA94G00008, AA95G00005,
AA96G00021, AA96G00022, AA96G00032, AA96G00056, AA96G00065, AA96G00068, AA96G00075, AA96G00087, AA96G00113, AA96G00131, AA96G00143, AA96G00153, AA96G00154, AA97G00025, AA97G00032, AA97G00036, AA97G00039, AA99G00016, AA9G00010, AA9G00063, AA9G00069, AA9G00107, AA9G00119, AA9G00123, AA9G00154,
AA9G00161, AA9G00166, AA9G00196, AA9G00197, AA9G00205
